One CAZy family.
Mechanism: Inverting e
3D Structure Status: parallel β-helix
Catalytic Nucleophile/Base: Not known
Catalytic Proton Donor: Glu

Activities (name, then the residues and bonds around the reacting bond, then the reactant):
EC 3.2.1.39: glucan endo-b-1,3-glucosidase bDGlcp 1,3 bDGlcp 1,3 bDGlcp 1,3 bDGlcp H2O
EC 3.2.1.58: glucan exo-b-1,3-glucosidase [bDGlcp 1,3 bDGlcp 1,3 bDGlcp H2O
EC 3.2.1.168: Flavonoid 6-O-a-L-rhamnosyl-b-glucosidase [aLRhap 1,6 bDGlcp 1,X flavonoid H2O
EC 3.2.1.-: laminarin endo-b-1,3-glucosidase bDGlcp 1,6 bDGlcp 1,3 bDGlcp 1,3 bDGlcp H2O
Characterized enzymes:
hesperidin 6-O-α-L-rhamnosyl-β-glucosidase (AMIS_8220), EC 3.2.1.168 - Actinoplanes missouriensis 431; GenBank BAL86042.1; UniProt I0GZ55
laminarin-degrading enzyme (AMIS_27790), EC 3.2.1.58 - Actinoplanes missouriensis 431; GenBank BAL87999.1; UniProt I0H4R2
laminarin-degrading enzyme (AMIS_36420), EC 3.2.1.58 - Actinoplanes missouriensis 431; GenBank BAL88862.1; UniProt I0H775
laminarin-degrading enzyme (L083_2417), EC 3.2.1.58 - Actinoplanes sp. N902-109; GenBank AGL15927.1; UniProt R4L928
laminarin-degrading enzyme (Amir_1676), EC 3.2.1.58 - Actinosynnema mirum DSM 43827; GenBank ACU35625.1; UniProt C6WCK8
laminarin-degrading enzyme (RAM_26755), EC 3.2.1.58 - Amycolatopsis mediterranei S699; GenBank AEK43828.1; UniProt A0A9R0UAJ7, G0FTE1
β-1,3-glucanase (GluA; AcGluA), EC 3.2.1.58 - Archangium sp. AC19; GenBank UOI39493.1
endo-β-1,3-glucanase / laminarinase (GluA; ALam55A) (Lam55A), EC 3.2.1.39 - Arthrobacter sp. NHB-10; GenBank BAF52916.1; UniProt A4PHQ5
laminarin-degrading enzyme (bgla_2g01330), EC 3.2.1.58 - Burkholderia gladioli BSR3; GenBank AEA62613.1; UniProt F2LJF2
laminarin-degrading enzyme (bpr_I0587), EC 3.2.1.58 - Butyrivibrio proteoclasticus B316; GenBank ADL33332.1; UniProt E0S0K7
bi-functional exo-β-1,3-glucanase and endo-β-1,3-glucanase / laminarinase (Calkro_0111), EC 3.2.1.58 - Caldicellulosiruptor kronotskyensis 2002; GenBank ADQ45027.1; UniProt E4SCH2
laminarin-degrading enzyme (Deipe_2653), EC 3.2.1.58 - Deinococcus peraridilitoris DSM 19664; GenBank AFZ68118.1; UniProt L0A2M0
laminarin-degrading enzyme (Hoch_1480), EC 3.2.1.58 - Haliangium ochraceum DSM 14365; GenBank ACY14033.1; UniProt D0LVP9
laminarin-degrading enzyme (Haur_1518), EC 3.2.1.58 - Herpetosiphon aurantiacus DSM 785; GenBank ABX04162.1; UniProt A9B4J7
laminarin-degrading enzyme (ML5_0893), EC 3.2.1.58 - Micromonospora sp. L5; GenBank ADU06434.1; UniProt D3C8S2
laminarin-degrading enzyme (Asphe3_00570), EC 3.2.1.58 - Pseudarthrobacter phenanthrenivorans Sphe3; GenBank ADX71276.1; UniProt F0M5E4
laminarin-degrading enzyme (STAUR_2771), EC 3.2.1.58 - Stigmatella aurantiaca DW4/3-1; GenBank ADO70569.1; UniProt E3FMH6
laminarin-degrading enzyme (SBI_09384), EC 3.2.1.58 - Streptomyces bingchenggensis BCW-1; GenBank ADI12502.1; UniProt D7C5X3
laminarin-degrading enzyme (BN159_1797), EC 3.2.1.58 - Streptomyces davaonensis JCM 4913; GenBank CCK26176.1; UniProt K4QTC8
laminarin-degrading enzyme (BN159_1515), EC 3.2.1.58 - Streptomyces davaonensis JCM 4913; GenBank CCK25894.1; UniProt K4QZU1
laminarin-degrading enzyme (SGR_2402), EC 3.2.1.58 - Streptomyces griseus subsp. griseus NBRC 13350; GenBank BAG19231.1; UniProt B1W1K6
laminarin-degrading enzyme (SGR_6722), EC 3.2.1.58 - Streptomyces griseus subsp. griseus NBRC 13350; GenBank BAG23551.1; UniProt B1VMS6
laminarin-degrading enzyme (SHJG_7770), EC 3.2.1.58 - Streptomyces hygroscopicus subsp. jinggangensis 5008; GenBank AEY93037.1; UniProt H2JTG1
laminarin-degrading enzyme (SHJG_8243), EC 3.2.1.58 - Streptomyces hygroscopicus subsp. jinggangensis 5008; GenBank AEY93509.1; UniProt H2K2K7
laminarin-degrading enzyme (SFUL_414), EC 3.2.1.58 - Streptomyces microflavus DSM 40593; GenBank AGK75398.1; UniProt N0CP81
laminarin-degrading enzyme (SFUL_4929), EC 3.2.1.58 - Streptomyces microflavus DSM 40593; GenBank AGK79825.1; UniProt N0CVU7
laminarin-degrading enzyme (SFUL_6252), EC 3.2.1.58 - Streptomyces microflavus DSM 40593; GenBank AGK81135.1; UniProt N0CZE9
laminarin-degrading enzyme (Sfla_2164), EC 3.2.1.58 - Streptomyces pratensis ATCC 33331; GenBank ADW03597.1; UniProt A0A8D4BBF6, C9NCX6
laminarin-degrading enzyme (Sfla_5710), EC 3.2.1.58 - Streptomyces pratensis ATCC 33331; GenBank ADW07102.1; UniProt A0A8D3WLV7, C9NK40
laminarin-degrading enzyme (F750_4648), EC 3.2.1.58 - Streptomyces sp. PAMC 26508; GenBank AGJ57089.1
exo-β-1,3-glucanase (SacteLam55A; SACTE_4363) (Lam55A), EC 3.2.1.58 - Streptomyces sp. SirexAA-E; GenBank AEN12197.1; UniProt G2NFJ9; PDB 4PEW, 4PEX, 4PEY, 4PEZ, 4PF0, 4TYV, 4TZ1, 4TZ3, 4TZ5
laminarin-degrading enzyme (SVEN_0573), EC 3.2.1.58 - Streptomyces venezuelae ATCC 10712; GenBank CCA53860.1; UniProt F2R8E2
laminarin-degrading enzyme (SVEN_0630), EC 3.2.1.58 - Streptomyces venezuelae ATCC 10712; GenBank CCA53917.1; UniProt F2R8J9
laminarin-degrading enzyme (Strvi_6100), EC 3.2.1.58 - Streptomyces violaceusniger Tu 4113; GenBank AEM85591.1; UniProt G2PGL2
laminarin-degrading enzyme (Sros_2003), EC 3.2.1.58 - Streptosporangium roseum DSM 43021; GenBank ACZ84991.1; UniProt D2AW38
exo-β-1,3-glucanase (BGN3.2), EC 3.2.1.58 - Acremonium sp. OXF C13; GenBank AAW47927.1; UniProt Q5I5C0
exo-β-1,3-glucanase (ExgA), EC 3.2.1.58 - Ampelomyces quisqualis; GenBank AAC09172.1; UniProt O59898
exo-β-1,3-glucanase (ExgS), EC 3.2.1.58 - Aspergillus phoenicis ATCC14332; GenBank BAB83607.1; UniProt Q8X1V8
exo-β-1,3-glucanase (Exg1), EC 3.2.1.58 - Bipolaris zeicola SB111; GenBank AAC71062.1; UniProt P49426
exo-β-1,3-glucanase (Cmg1), EC 3.2.1.58 - Coniothyrium minitans CM2; GenBank AAF63758.1; UniProt Q9P8J3
exo-β-1,3-glucanase (Exg2; EXG2), EC 3.2.1.58 - Lentinula edodes H600; GenBank BAE20245.1; UniProt Q401R8
laminarin endo-β-1,3-glucosidase, partial (Mnlam55A), EC 3.2.1.- - Microdochium nivale; GenBank BEK81619.1; PDB 8JHH
exo-β-1,3-glucanase (ExgP), EC 3.2.1.58 - Penicillium sp. KH10; GenBank BAH69264.1; UniProt C4TMX7
exo-β-1,3-glucanase (PcLam55A) (Lam55A), EC 3.2.1.58 - Phanerochaete chrysosporium K-3; GenBank BAE48426.1; UniProt Q2Z1W1; PDB 3EQN, 3EQO
exo-β-1,3-glucanase (GluN;CtLam55), EC 3.2.1.58 - Thermochaetoides thermophila CT2; GenBank ACS66685.1; UniProt D8UU87, G0S3N2, G8XQY9; PDB 5M5Z, 5M60
exo-β-1,3-exoglucanase (Tag83), EC 3.2.1.58 - Trichoderma asperellum; GenBank ABY19519.1; UniProt A9YZW0
exo-β-1,3-glucanase (Gluc78), EC 3.2.1.58 - Trichoderma atroviride P1; GenBank AAF80600.1; UniProt Q9P491
exo-β-1,3-glucanase (Xbg1.3-110), EC 3.2.1.58 - Trichoderma hamatum LU593; GenBank AAP33112.1; UniProt Q86ZP7
endo-β-1,3-glucanase (Bgn13.1;SGH1), EC 3.2.1.39 - Trichoderma harzianum CECT 2413 / 12; GenBank AAV00004.1; UniProt B3VI28, P53626
exo-β-1,3-glucanase (Lam1.3), EC 3.2.1.58 - Trichoderma harzianum T-Y; GenBank AAV00003.1; UniProt O14402
endo-β-1,3-glucanase / laminarinase (LamAI), EC 3.2.1.39 - Trichoderma viride U-1; GenBank BAD67019.1; UniProt Q5W8W6

Together, these records describe Glycoside Hydrolase family GH55.